A KEGG organism pathway
Organism: Niallia taxi (Prokaryotes > Bacteria > Bacilli > Niallia)
Genes are placed on KEGG's reference pathway by orthology. The organism may not use every step.

## Genes
* recJ (NQZ71_07755): single-stranded-DNA-specific exonuclease RecJ [K07462; EC 3.1.-.-]
* ssb (NQZ71_02405): single-stranded DNA-binding protein [K03111]
* ssb (NQZ71_04605): single-stranded DNA-binding protein [K03111]
* recF (NQZ71_02305): DNA replication/repair protein RecF [K03629]
* recO (NQZ71_08240): DNA repair protein RecO [K03584]
* recR (NQZ71_02190): recombination mediator RecR [K06187]
* recA (NQZ71_14510): recombinase RecA [K03553]
* polA (NQZ71_07065): DNA polymerase I [K02335; EC 2.7.7.7]
* ruvA (NQZ71_07700): Holliday junction branch migration protein RuvA [K03550]
* ruvB (NQZ71_07705): Holliday junction branch migration DNA helicase RuvB [K03551; EC 5.6.2.4]
* recG (NQZ71_15090): ATP-dependent DNA helicase RecG [K03655; EC 5.6.2.4]
* NQZ71_07865: ATP-dependent RecD-like DNA helicase [K03581; EC 3.1.11.5]
* dnaE (NQZ71_06985): DNA polymerase III subunit alpha [K02337; EC 2.7.7.7]
* dnaN (NQZ71_02315): DNA polymerase III subunit beta [K02338; EC 2.7.7.7]
* dnaX (NQZ71_02200): DNA polymerase III subunit gamma/tau [K02343; EC 2.7.7.7]
* holA (NQZ71_08090): DNA polymerase III subunit delta [K02340; EC 2.7.7.7]
* holB (NQZ71_02125): DNA polymerase III subunit delta' [K02341; EC 2.7.7.7]
* NQZ71_03670: exonuclease domain-containing protein [K02342; EC 2.7.7.7]
* NQZ71_10690: exonuclease domain-containing protein [K02342; EC 2.7.7.7]
* priA (NQZ71_15165): primosomal protein N' [K04066; EC 5.6.2.4]

The pathway described above: Homologous recombination - Niallia taxi
KEGG pathway ntx03440
Class: Genetic Information Processing > Replication and repair
